Menaquinone biosynthesis in Streptococcus minor

Class: Quinol/quinone metabolism. Proteins placed by automatic annotation (unreviewed entries).

Other members. Genes: menA (EII38_00295, A0A3P1VDB5)
